# Nicotinate and nicotinamide metabolism - Coxiella-like endosymbiont of Amblyomma americanum
KEGG pathway ceq00760
Organism: Coxiella-like endosymbiont of Amblyomma americanum (Prokaryotes > Bacteria > other Gammaproteobacteria > unclassified Coxiellaceae)
The steps and any description are KEGG's general ones. This genome's genes are matched to them by orthology.
Only part of this genome's gene assignments is listed here.
Class: Metabolism > Metabolism of cofactors and vitamins

[Reactions]
* Deamino-NAD+ => NAD+. ATP + Deamino-NAD+ + L-Glutamine + H2O <=> AMP + Diphosphate + NAD+ + L-Glutamate (R00257, EC 6.3.5.1). Catalysed by NAD+ synthase (glutamine-hydrolysing): B1F76_02320.
